Photosynthesis > photorespiration > hydroxypyruvate reductase activities > non-peroxisomal hydroxypyruvate reductase (HPR)
Manihot esculenta, MapMan bin assignment (MapMan store resource 540)

Identifier: 1.3.6.2
Parent bin: Photosynthesis > photorespiration > hydroxypyruvate reductase activities

Genes assigned to this bin (8):
LOC110612768 LOC110612770 LOC110614536 LOC110614547 LOC110614991 LOC110626169 LOC110628293 manes.02g029500
